Tetrahydrofolate interconversion in Seonamhaeicola aphaedonensis

Class: One-carbon metabolism. Proteins placed by automatic annotation (unreviewed entries).

Member: glycine hydroxymethyltransferase (EC 2.1.2.1). Genes: glyA (DFQ02_102340, A0A3D9HJF3)
  (6R)-5,10-methylene-5,6,7,8-tetrahydrofolate + glycine + H2O = (6S)-5,6,7,8-tetrahydrofolate + L-serine [RHEA:15481]
Member: methylenetetrahydrofolate reductase (NADH) (EC 1.5.1.54); methylenetetrahydrofolate reductase [NAD(P)H] (EC 1.5.1.20). Genes: DFQ02_101310 (A0A3D9HLC7)
  (6S)-5-methyl-5,6,7,8-tetrahydrofolate + NAD(+) = (6R)-5,10-methylene-5,6,7,8-tetrahydrofolate + NADH + H(+) [RHEA:19821]
Member: methylenetetrahydrofolate dehydrogenase (NADP(+)) (EC 1.5.1.5); methenyltetrahydrofolate cyclohydrolase (EC 3.5.4.9). Genes: folD (DFQ02_106218, A0A3D9HDP0)
  (6R)-5,10-methylene-5,6,7,8-tetrahydrofolate + NADP(+) = (6R)-5,10-methenyltetrahydrofolate + NADPH [RHEA:22812]
  (6R)-5,10-methenyltetrahydrofolate + H2O = (6R)-10-formyltetrahydrofolate + H(+) [RHEA:23700]
